# Other types of O-glycan biosynthesis - Parastagonospora nodorum
KEGG pathway pno00514
Organism: Parastagonospora nodorum (Eukaryotes > Fungi > Ascomycetes > Dothideomycetes)
Derived from the reference map by orthology, which does not show that the pathway is active here.
Class: Metabolism > Glycan biosynthesis and metabolism

Reactions:
- Dolichyl phosphate D-mannose + [Protein]-L-serine <=> Dolichyl phosphate + G13027 (R07620, EC 2.4.1.109). Catalysed by dolichyl-phosphate-mannose-protein mannosyltransferase: SNOG_00187, SNOG_01229, SNOG_16550.
- GDP-D-mannose + G13027 <=> GDP + G10737 (R09300, EC 2.4.1.-). Catalysed by alpha 1,2-mannosyltransferase: SNOG_08694.
- GDP-D-mannose + G10737 <=> GDP + G10842 (R09301, EC 2.4.1.-). Catalysed by alpha 1,2-mannosyltransferase: SNOG_08694.
- UDP-D-glucose + [Protein]-L-serine <=> UDP + G13051 (R09315, EC 2.4.1.376). Catalysed by EGF-domain serine glucosyl/xylosyltransferase: SNOG_12132.
